A KEGG organism pathway
Organism: Psychrobacter arcticus (Prokaryotes > Bacteria > other Gammaproteobacteria > Psychrobacter)
The steps and any description are KEGG's general ones. This genome's genes are matched to them by orthology.

Reaction sequence 1:
Step 1: 3-Phospho-D-glycerate => 3-Phosphonooxypyruvate. 3-Phospho-D-glycerate + NAD+ <=> 3-Phosphonooxypyruvate + NADH + H+ (R01513, EC 1.1.1.95). Catalysed by D-3-phosphoglycerate dehydrogenase / 2-oxoglutarate reductase: serA (Psyc_0369).
Step 2: 3-Phosphonooxypyruvate => O-Phospho-L-serine. O-Phospho-L-serine + 2-Oxoglutarate <=> 3-Phosphonooxypyruvate + L-Glutamate (R04173, EC 2.6.1.52). Catalysed by phosphoserine aminotransferase: serC (Psyc_1036).
Step 3: O-Phospho-L-serine => L-Serine. O-Phospho-L-serine + H2O <=> L-Serine + Orthophosphate (R00582, EC 3.1.3.3). Catalysed by phosphoserine phosphatase: serB (Psyc_1857).

Reaction sequence 2 (genes listed for only part of it):
Step 1: Glycine => L-Serine. 5,10-Methylenetetrahydrofolate + Glycine + H2O <=> Tetrahydrofolate + L-Serine (R00945, EC 2.1.2.1). Catalysed by glycine hydroxymethyltransferase: glyA (Psyc_0290).
Step 2: L-Serine => Hydroxypyruvate. Reaction R00588. No gene is listed for this step.
Step 3: Hydroxypyruvate => D-Glycerate. D-Glycerate + NAD+ <=> Hydroxypyruvate + NADH + H+ (R01388, EC 1.1.1.29). Catalysed by glycerate dehydrogenase: Psyc_1987.
Step 4: D-Glycerate => 2-Phospho-D-glycerate. Reaction R08572. No gene is listed for this step.
Step 5: 2-Phospho-D-glycerate <=> Phosphoenolpyruvate. 2-Phospho-D-glycerate <=> Phosphoenolpyruvate + H2O (R00658, EC 4.2.1.11). Catalysed by enolase 1/2/3: eno (Psyc_1636).
Step 6: Phosphoenolpyruvate => Oxaloacetate. Orthophosphate + Oxaloacetate <=> H2O + Phosphoenolpyruvate + CO2 (R00345, EC 4.1.1.31). Catalysed by phosphoenolpyruvate carboxylase: ppc (Psyc_1138).
Step 7: Oxaloacetate => (S)-Malate. (S)-Malate + NAD+ <=> Oxaloacetate + NADH + H+ (R00342, EC 1.1.1.37). Catalysed by malate dehydrogenase: mdh (Psyc_1763).
Step 8: (S)-Malate => L-Malyl-CoA. Reaction R01256. No gene is listed for this step.
Step 9: L-Malyl-CoA => Glyoxylate. Reaction R00473. No gene is listed for this step.
Step 10: Glyoxylate => Glycine. Reaction R00588. No gene is listed for this step.

Reaction sequence 3 (genes listed for only part of it):
Step 1: Formaldehyde => Glycerone. Reaction R01440. No gene is listed for this step.
Step 2: Glycerone => Glycerone phosphate. Reaction R01011. No gene is listed for this step.
Step 3: Glycerone phosphate <=> D-Fructose 1,6-bisphosphate. D-Fructose 1,6-bisphosphate <=> Glycerone phosphate + D-Glyceraldehyde 3-phosphate (R01068, EC 4.1.2.13). Catalysed by fructose-bisphosphate aldolase, class I: Psyc_0085; fructose-bisphosphate aldolase, class II: fba (Psyc_0708).
Step 4: D-Fructose 1,6-bisphosphate => D-Fructose 6-phosphate. D-Fructose 1,6-bisphosphate + H2O <=> D-Fructose 6-phosphate + Orthophosphate (R00762, EC 3.1.3.11). Catalysed by fructose-1,6-bisphosphatase I: fbp (Psyc_0541).

Further reactions:
- Acetate <=> Acetyl phosphate. ATP + Acetate <=> ADP + Acetyl phosphate (R00315, EC 2.7.2.1). Catalysed by acetate kinase: Psyc_0197.
- Acetyl phosphate <=> Acetyl-CoA. Acetyl-CoA + Orthophosphate <=> CoA + Acetyl phosphate (R00230, EC 2.3.1.8). Catalysed by phosphate acetyltransferase: Psyc_0196.
- Acetate <=> Acetyl-CoA. ATP + Acetate + CoA <=> AMP + Diphosphate + Acetyl-CoA (R00235, EC 6.2.1.1). Catalysed by acetyl-CoA synthetase: acs (Psyc_0184), Psyc_0821.
- (2R)-3-Sulfolactate => 3-Sulfopyruvate. (2R)-3-Sulfolactate + NAD+ <=> 3-Sulfopyruvate + NADH + H+ (R07136, EC 1.1.1.37). Catalysed by malate dehydrogenase: mdh.
- L-Serine => 5,10-Methylenetetrahydromethanopterin. L-Serine + 5,6,7,8-Tetrahydromethanopterin <=> 5,10-Methylenetetrahydromethanopterin + Glycine + H2O (R09099, EC 2.1.2.1). Catalysed by glycine hydroxymethyltransferase: glyA.
- 2-Phospho-D-glycerate <=> 3-Phospho-D-glycerate (R01518, EC 5.4.2.12). Catalysed by 2,3-bisphosphoglycerate-independent phosphoglycerate mutase: pgm (Psyc_0701).
- Pyruvate => Phosphoenolpyruvate. ATP + Pyruvate + H2O <=> AMP + Phosphoenolpyruvate + Orthophosphate (R00199, EC 2.7.9.2). Catalysed by pyruvate, water dikinase: ppsA (Psyc_1335).
- S-(Hydroxymethyl)glutathione => S-Formylglutathione. S-(Hydroxymethyl)glutathione + NAD+ <=> S-Formylglutathione + NADH + H+ (R06983, EC 1.1.1.284). Catalysed by S-(hydroxymethyl)glutathione dehydrogenase / alcohol dehydrogenase: adhC (Psyc_1671).
- S-Formylglutathione => Formate. S-Formylglutathione + H2O <=> Formate + Glutathione (R00527, EC 3.1.2.12). Catalysed by S-formylglutathione hydrolase: Psyc_1717.

This pathway is Methane metabolism - Psychrobacter arcticus.
KEGG pathway par00680
Class: Metabolism > Energy metabolism

Methane is metabolized principally by methanotrophs and methanogens in the global carbon cycle. Methanotrophs consume methane as the only source of carbon, while methanogens produce methane as a metabolic byproduct. Methylotrophs, which are microorganisms that can obtain energy for growth by oxidizing one-carbon compounds, such as methanol and methane, are situated between methanotrophs and methanogens. Methanogens can obtain energy for growth by converting a limited number of substrates to methane under anaerobic conditions. Three types of methanogenic pathways are known: CO2 to methane, methanol to methane, and acetate to methane. Methanogens use 2-mercaptoethanesulfonate (CoM; coenzyme M) as the terminal methyl carrier in methanogenesis and have four enzymes for CoM biosynthesis. Coenzyme B-Coenzyme M heterodisulfide reductase (Hdr), requiring for the final reaction steps of methanogenic pathway, is divided into two types: cytoplasmic HdrABC in most methanogens and membrane-bound HdrED in Methanosarcina species. In methanotrophs and methyltrophs methane is oxidized to form formaldehyde, which is at the diverging point for further oxidation to CO2 for energy source and assimilation for biosynthesis. There are three pathways that convert formaldehyde to C2 or C3 compounds: serine pathway, ribulose monophosphate pathway, and xylulose monophosphate pathway. The first two pathways are found in prokaryotes and the third is found in yeast. As a special case of methylotrophs, various amines can be used as carbon sources in trimethylamine metabolism.

Modules complete in this genome:
- Serine biosynthesis, glycerate-3P => serine (M00020)
